AGORA2 Helicobacter hepaticus ATCC 51449: genome-scale metabolic model of Helicobacter hepaticus ATCC 51449 (version 2.01)
AGORA2 reconstructs the metabolism of human-associated microbes: drafts from KBase/ModelSEED refined with the DEMETER pipeline (Heinken et al. 2023, PMID 36658342).

The model has 1001 reactions, 949 metabolites and 426 genes. Metabolites by compartment: cytoplasm 799, extracellular 75, periplasm 75.
Reactions are grouped by the subsystem they have in other AGORA2 strains.

Subsystems (reactions, genes):
- Glycerophospholipid metabolism: 173, 13
- Transport, periplasmatic: 153, 0
- Fatty acid synthesis: 109, 8
- Exchange/demand reaction: 84, 94
- Nucleotide interconversion: 30, 13
- Lipopolysaccharide biosynthesis: 30, 12
- Cell wall biosynthesis: 21, 14
- Folate metabolism: 20, 12
- Valine, leucine, and isoleucine metabolism: 19, 9
- Arginine and proline metabolism: 19, 19
- Peptide metabolism: 18, 4
- Glycolysis/gluconeogenesis: 16, 15
- Methionine and cysteine metabolism: 15, 10
- Citric acid cycle: 15, 12
- Respiration: 14, 6
- Ubiquinone and other terpenoid-quinone biosynthesis: 13, 0
- Terpenoid backbone biosynthesis: 13, 6
- Purine synthesis: 11, 11
- Glycine, serine, alanine, and threonine metabolism: 11, 12
- NAD metabolism: 11, 6
- Histidine metabolism: 11, 11
- Aminosugar metabolism: 10, 11
- CoA synthesis: 10, 8
- Vitamin B2 metabolism: 10, 8
- Pyrimidine synthesis: 10, 14
- Phenylalanine metabolism: 10, 9
- Vitamin B12 metabolism: 9, 1
- Propanoate metabolism: 8, 9
- Pyruvate metabolism: 8, 12
- Tryptophan metabolism: 8, 6
- Heme synthesis: 8, 7
- Alanine and aspartate metabolism: 7, 8
- Biotin metabolism: 7, 7
- Pentose phosphate pathway: 7, 6
- Vitamin B6 metabolism: 6, 6
- Urea cycle: 6, 6
- Thiamine metabolism: 6, 9
- Lysine metabolism: 6, 5
- Fructose and mannose metabolism: 6, 5
- Glutamate metabolism: 5, 4
- Unassigned: 4, 2
- Tetrahydrobiopterin metabolism: 3, 2
- Cholesterol metabolism: 3, 2
- Tyrosine metabolism: 3, 4
- ROS detoxification: 3, 5
- Pentose and glucuronate interconversions: 2, 2
- Fatty acid oxidation: 2, 3
- Glutathione metabolism: 2, 4
- Pyrimidine catabolism: 2, 2
- Glyoxylate and dicarboxylate metabolism: 2, 4
- Nucleotide sugar metabolism: 2, 2
- Galactose metabolism: 2, 3
- tRNA Charging: 2, 2
- Purine catabolism: 1, 1
- Nucleotide salvage pathway: 1, 1
- Beta-alanine metabolism: 1, 1
- Aminobenzoate degradation: 1, 2
- Transport, extracellular: 1, 0
- Benzoate degradation: 1, 1
- Nitrogen metabolism: 1, 0
- Miscellaneous: 1, 2
- Biosynthesis of siderophore group nonribosomal peptides: 1, 1
- Inositol phosphate metabolism: 1, 1
- Oxidative phosphorylation: 1, 1
- Selenoamino acid metabolism: 1, 1
- Others: 1, 1
- Sulfur metabolism: 1, 1
- Bile acid synthesis: 1, 0
- Reactions with no subsystem: 1, 0